A KEGG organism pathway
Organism: Aureococcus anophagefferens (Eukaryotes > Protists > Stramenopiles > Pelagophytes)
Projected from a reference pathway through KEGG orthologs, so not all of it need apply to this organism.

Reactions:
- L-Kynurenine => 3-Hydroxy-L-kynurenine. L-Kynurenine + Oxygen + NADPH + H+ <=> 3-Hydroxy-L-kynurenine + NADP+ + H2O (R01960, EC 1.14.13.9). Catalysed by kynurenine 3-monooxygenase: AURANDRAFT_33807.
- 3-Hydroxy-L-kynurenine => 3-Hydroxyanthranilate. 3-Hydroxy-L-kynurenine + H2O <=> 3-Hydroxyanthranilate + L-Alanine (R02668, EC 3.7.1.3). Catalysed by kynureninase: AURANDRAFT_33803.
- 3-Hydroxyanthranilate => 2-Amino-3-carboxymuconate semialdehyde. 3-Hydroxyanthranilate + Oxygen <=> 2-Amino-3-carboxymuconate semialdehyde (R02665, EC 1.13.11.6). Catalysed by 3-hydroxyanthranilate 3,4-dioxygenase: AURANDRAFT_25591.
- Indole-3-acetaldehyde => Indole-3-acetate. Indole-3-acetaldehyde + NAD+ + H2O <=> Indole-3-acetate + NADH + H+ (R02678, EC 1.2.1.3). Catalysed by aldehyde dehydrogenase (NAD+): ALD5 (AURANDRAFT_59565).
- Indolepyruvate => L-Tryptophan. L-Methionine + Indolepyruvate <=> 4-Methylthio-2-oxobutanoic acid + L-Tryptophan (R12055, EC 2.6.1.-). Catalysed by aromatic aminotransferase: AURANDRAFT_58651.
- 3-Indoleacetonitrile => (Indol-3-yl)acetamide. (Indol-3-yl)acetamide <=> 3-Indoleacetonitrile + H2O (R04020, EC 4.2.1.84). Catalysed by nitrile hydratase subunit alpha: NHY (AURANDRAFT_25066).
- L-Formylkynurenine => Formylanthranilate. L-Formylkynurenine + H2O <=> Formylanthranilate + L-Alanine (R03936, EC 3.7.1.3). Catalysed by kynureninase: AURANDRAFT_33803.
- L-Kynurenine => Anthranilate. L-Kynurenine + H2O <=> Anthranilate + L-Alanine (R00987, EC 3.7.1.3). Catalysed by kynureninase: AURANDRAFT_33803.
- L-Kynurenine => 4-(2-Aminophenyl)-2,4-dioxobutanoate. L-Kynurenine + 2-Oxoglutarate <=> 4-(2-Aminophenyl)-2,4-dioxobutanoate + L-Glutamate (R01956, EC 2.6.1.7). Catalysed by kynurenine---oxoglutarate transaminase / cysteine-S-conjugate beta-lyase / glutamine---phenylpyruvate transaminase: AURANDRAFT_11479, AURANDRAFT_27554; kynurenine/2-aminoadipate aminotransferase: AURANDRAFT_22616, AURANDRAFT_31446, AURANDRAFT_34539.
- 3-Hydroxy-L-kynurenine => 4-(2-Amino-3-hydroxyphenyl)-2,4-dioxobutanoate. 3-Hydroxy-L-kynurenine + 2-Oxoglutarate <=> 4-(2-Amino-3-hydroxyphenyl)-2,4-dioxobutanoate + L-Glutamate (R04171, EC 2.6.1.7). Catalysed by kynurenine---oxoglutarate transaminase / cysteine-S-conjugate beta-lyase / glutamine---phenylpyruvate transaminase: AURANDRAFT_11479, AURANDRAFT_27554; kynurenine/2-aminoadipate aminotransferase: AURANDRAFT_22616, AURANDRAFT_31446, AURANDRAFT_34539.
- 2-Oxoadipate => Glutaryl-CoA. 2-Oxoadipate + CoA + NAD+ <=> Glutaryl-CoA + CO2 + NADH + H+ (R01933, EC 1.2.1.-). Catalysed by dihydrolipoyl dehydrogenase: DLD1 (AURANDRAFT_25795), AURANDRAFT_26536; 2-oxoglutarate dehydrogenase E2 component (dihydrolipoamide succinyltransferase): AURANDRAFT_71782.
- Glutaryl-CoA => Crotonoyl-CoA. Glutaryl-CoA + Electron-transferring flavoprotein <=> Crotonoyl-CoA + Reduced electron-transferring flavoprotein + CO2 (R02488, EC 1.3.8.6). Catalysed by glutaryl-CoA dehydrogenase: AURANDRAFT_60185.
- Crotonoyl-CoA => (S)-3-Hydroxybutanoyl-CoA. (S)-3-Hydroxybutanoyl-CoA <=> Crotonoyl-CoA + H2O (R03026, EC 4.2.1.17). Catalysed by enoyl-CoA hydratase / long-chain 3-hydroxyacyl-CoA dehydrogenase: AURANDRAFT_69589.
- (S)-3-Hydroxybutanoyl-CoA => Acetoacetyl-CoA. (S)-3-Hydroxybutanoyl-CoA + NAD+ <=> Acetoacetyl-CoA + NADH + H+ (R01975, EC 1.1.1.35). Catalysed by 3-hydroxyacyl-CoA dehydrogenase: AURANDRAFT_60274, AURANDRAFT_60388.
- 5-Hydroxyindoleacetaldehyde => 5-Hydroxyindoleacetate. 5-Hydroxyindoleacetaldehyde + NAD+ + H2O <=> 5-Hydroxyindoleacetate + H+ + NADH (R04903, EC 1.2.1.3). Catalysed by aldehyde dehydrogenase (NAD+): ALD5.

This pathway is Tryptophan metabolism - Aureococcus anophagefferens.
KEGG pathway aaf00380
Class: Metabolism > Amino acid metabolism
